# Toluene degradation - Mycobacterium shinjukuense
KEGG pathway mshj00623
Organism: Mycobacterium shinjukuense (Prokaryotes > Bacteria > Actinomycetota > Mycobacterium)
Derived from the reference map by orthology, which does not show that the pathway is active here.
Class: Metabolism > Xenobiotics biodegradation and metabolism

## Reactions
  3-Chloro-2-methyldienelactone => 3-Chloro-2-methylmaleylacetate. 3-Chloro-2-methyldienelactone + H2O <=> 3-Chloro-2-methylmaleylacetate (R09220, EC 3.1.1.45). Catalysed by carboxymethylenebutenolidase: MSHI_11990.
  2-Chloro-5-methyl-cis-dienelactone => 2-Chloro-5-methylmaleylacetate. 2-Chloro-5-methyl-cis-dienelactone + H2O <=> 2-Chloro-5-methylmaleylacetate (R09222, EC 3.1.1.45). Catalysed by carboxymethylenebutenolidase: MSHI_11990.
